superpathway of scopolin and esculin biosynthesis

Organism: Cucumis melo
Source: MuskmelonCyc enzyme list, placed on PMN pathways by enzyme name (computationally predicted pathway/genome database)

Reaction steps:
[phenylpropanoid biosynthesis, initial reactions]
1. L-phenylalanine => trans-cinnamate + ammonium (EC 4.3.1.25, 4.3.1.24; PHENYLALANINE-AMMONIA-LYASE-RXN)
   enzyme: phenylalanine ammonia-lyase, encoded by MELO3C017809.2, MELO3C017810.2, MELO3C017811.2, MELO3C014222.2, MELO3C014223.2, MELO3C014224.2, MELO3C014225.2, MELO3C014226.2, MELO3C014227.2, MELO3C014228.2, MELO3C014229.2, MELO3C015503.2, MELO3C025786.2, MELO3C019809.2
2. H+ + trans-cinnamate + dioxygen + NADPH => H2O + NADP+ + 4-coumarate (EC 1.14.13.11; TRANS-CINNAMATE-4-MONOOXYGENASE-RXN)
   enzyme: cinnamate 4-hydroxylase, encoded by MELO3C019585.2, MELO3C020483.2, MELO3C003932.2, MELO3C003933.2, MELO3C003934.2, MELO3C031255.2
3. 4-coumarate => (E)-2,4-dihydroxycinnamate (EC 1; RXN-14167)
   no enzyme is linked to this step in the database
4. (E)-2,4-dihydroxycinnamate => (Z)-2,4-dihydroxycinnamate (EC 5.2; RXN-14166)
   no enzyme is linked to this step in the database
5. (Z)-2,4-dihydroxycinnamate => umbelliferone (RXN-14168)
   no enzyme is linked to this step in the database
6. umbelliferone => esculetin (RXN-14165)
   no enzyme is linked to this step in the database
7. S-adenosyl-L-methionine + esculetin => scopoletin + S-adenosyl-L-homocysteine + H+ (EC 2.1.1; RXN-13473)
   no enzyme is linked to this step in the database
8. H+ + 4-coumarate + NADPH + dioxygen => trans-caffeate + H2O + NADP+ (EC 1.14.14.96; RXN-1103)
   no enzyme is linked to this step in the database
   follows step 2
9. S-adenosyl-L-methionine + trans-caffeate => H+ + ferulate + S-adenosyl-L-homocysteine (EC 2.1.1.68; RXN-1104)
   enzyme: caffeate O-methyltransferase, encoded by MELO3C014088.2, MELO3C014089.2, MELO3C014098.2, MELO3C024861.2
10. ferulate + 2-oxoglutarate + dioxygen => (E)-6'-hydroxyferulate + succinate + CO2 (RXN-14071)
   no enzyme is linked to this step in the database
11. (E)-6'-hydroxyferulate => (Z)-6'-hydroxyferulate (EC 5.2; RXN-14070)
   no enzyme is linked to this step in the database
12. (Z)-6'-hydroxyferulate => scopoletin (RXN-14072)
   no enzyme is linked to this step in the database
13. UDP-α-D-glucose + scopoletin => H+ + scopolin + UDP (EC 2.4.1.128; SCOPOLETIN-GLUCOSYLTRANSFERASE-RXN)
   no enzyme is linked to this step in the database
   follows step 7
14. esculetin + D-glucopyranose <=> esculin + H2O (EC 2.4.1; RXN-13470)
   no enzyme is linked to this step in the database
   follows step 6

Genes (24): MELO3C017809.2, MELO3C017810.2, MELO3C017811.2, MELO3C014222.2, MELO3C014223.2, MELO3C014224.2, MELO3C014225.2, MELO3C014226.2, MELO3C014227.2, MELO3C014228.2, MELO3C014229.2, MELO3C015503.2, MELO3C025786.2, MELO3C019809.2, MELO3C019585.2, MELO3C020483.2, MELO3C003932.2, MELO3C003933.2, MELO3C003934.2, MELO3C031255.2, MELO3C014088.2, MELO3C014089.2, MELO3C014098.2, MELO3C024861.2

Identifier: PWY-7186
Synonyms: post-harvest physiological deterioration hydroxycoumarin and hydrocycoumarin glucoside biosynthesis; PPD hydroxycoumarin and hydrocycoumarin glucoside biosynthesis
Pathway class: Coumarins Biosynthesis
Sub-pathways: phenylpropanoid biosynthesis, initial reactions

Summary (from the reference record of this pathway):
General Background In cassava, rapid post-harvest physiological deterioration (PPD) causes significant losses for farmers each year. Cassava is an important staple food crop in developing countries and serves as the second highest source of calories in sub-Saharan Africa. Unfortunately, around a quarter of the annual cassava crop can be lost due to PPD in Africa [PMID 21526968]. Therefore, efforts are underway to characterize the biochemical pathways that contribute to PPD. The formation of scopolin,scopoletin, esculin, and esculetin begins in cassava plants shortly after they are cut and there is strong evidence that scopoletin contributes to the deterioration of cassava tubers. Scopoletin (7-hydroxy-6-methoxy coumarin) is a hydroxycoumarin. It is found in a number of plant species including Arabidopsis, cassava, sweet potato, sunflower, cotton and tobacco [PMID 19004461, 18547395]. Scopoletin is thought to be involved in plant defense responses. In tobacco, accumulation of scopoletin was shown to strongly correlate with tobacco mosaic virus-induced localized acquired resistance [PMID 12060240]. Scopoletin appears to have many pharmacological effects as well, such as antidepressant [PMID 20599906], anti-arthritic [PMID 21078410],and anti-gastro-esophageal inflammatory [PMID 21163341]. It may also help to ameliorate insulin resistance [PMID 20886413] treat of hypertriglyceridemia [PMID 17786283]. In addition, it was also shown to have antitermite activity [PMID 20563628]. About This Pathway Despite the importance of this pathway for plant and human health, many details on the reactions and enzymes involved in scopolin and scopoletin biosynythesis remain unclear, and may differ between different species. The first reaction, presumably catalyzed by a phenylalanine ammonia lyase in cassava, is likely found in all species. However, the downstream reactions including hydroxylations, isomerizations, etc., are generally less-well characterized and likely less conserved. For instance, genetic and biochemical evidence in Arabidopsis support the conclusion that in this species scopoletin is derived from feruloyl-CoA, not ferulate [PMID 18547395], as shown in the scopoletin biosynthesis parthway. However, experiments carried out using isotopically labeled substrates did not reveal a CoA dependence for scopolin biosynthesis in cassava as depicted in this pathway [PMID 19004461]. At least three different biosynthetic routes for scopolin have been suggested [PMID 19004461] however, isotopic feeding experiments reveal that the dominant pathway for scopolin biosynthesis proceeds through ferulate. In contrast, esculetin and esculin are primarily made via 2'4'-dihydroxycinnamate. Only a small amount of esculetin is methylated to form scopoletin in Manihot esculenta [PMID 19004461].
